L-proline biosynthesis in Brucella gallinifaecis

Class: Amino-acid biosynthesis. Proteins placed by automatic annotation (unreviewed entries).

Sub-pathway: L-glutamate 5-semialdehyde from L-glutamate
Step 1 of 2: glutamate 5-kinase (EC 2.7.2.11). Genes: proB (FHY56_11905, A0A502BP12)
  L-glutamate + ATP = L-glutamyl 5-phosphate + ADP [RHEA:14877]
Step 2 of 2: glutamate-5-semialdehyde dehydrogenase (EC 1.2.1.41). Genes: proA (FHY56_11900, A0A502BLQ1)
  L-glutamate 5-semialdehyde + phosphate + NADP(+) = L-glutamyl 5-phosphate + NADPH + H(+) [RHEA:19541]

Sub-pathway: L-proline from L-glutamate 5-semialdehyde
Step 1 of 1: pyrroline-5-carboxylate reductase (EC 1.5.1.2). Genes: proC (FHY56_13335, A0A502BKS0), proC (FHY56_00280, A0A502BUU0)
  L-proline + NADP(+) = (S)-1-pyrroline-5-carboxylate + NADPH + 2 H(+) [RHEA:14109]
  L-proline + NAD(+) = (S)-1-pyrroline-5-carboxylate + NADH + 2 H(+) [RHEA:14105]
